2060066.9 (emmamglass/ProbioticsAndWomensHealth): Benzoate degradation
Organism: Chimaeribacter arupi
18 reactions and 33 genes.
The model file names no subsystems; reactions are grouped by the subsystem or pathway that their identifiers have in BiGG, VMH, KEGG or MetaCyc, so a group may be only a fragment of its pathway.
The model names genes by KEGG entries, such as beba:BWI17_15410. These are probably homologs, not this organism's own genes.

1. 4-Carboxymuconolactone carboxy-lyase, EC 4.1.1.44
   4-Carboxymuconolactone + H+ → 3-oxoadipate-enol-lactone + CO2  (cytosol)
   Genes: beba:BWI17_15410 or pcm:AY601_0526 or mtea:DK419_02925 or enl:A3UG_11395 or hyf:DTO96_101387 or rox:BV494_01135

2. 4-Carboxymethylbut-3-en-4-olide enol-lactonohydrolase, EC 3.1.1.24
   3-oxoadipate-enol-lactone + H2O ⇌ H+ + 3-Oxoadipate  (cytosol)
   Genes: mett:CIT01_07905 or rain:Rai3103_01645 or sfj:SAMEA4384070_3083

3. Succinyl-CoA:3-oxoadipate CoA-transferase, EC 2.8.3.6
   Succinyl-CoA + 3-Oxoadipate ⇌ 3-Oxoadipyl-CoA + Succinate  (cytosol)
   Genes: sry:M621_15500 or sply:Q5A_015795

4. Catechol:oxygen 2,3-oxidoreductase(decyclizing), EC 1.13.11.2
   Catechol + O2 → 2-Hydroxymuconic semialdehyde + H+  (cytosol)
   Genes: svc:STVA_42970 or pao:Pat9b_4565

5. 2,3-dihydroxybenzenesulfonate 2,3-dioxygenase, EC 1.13.11.2
   3-Sulfocatechol + H2O + O2 → 2-Hydroxymuconate + 2 H+ + Sulfite  (cytosol)
   Genes: svc:STVA_42970 or pao:Pat9b_4565

6. 4-oxalocrotonate tautomerase, EC 5.3.2.-, 5.3.2.6
   2-Hydroxymuconate ⇌ 4-Oxalocrotonate  (cytosol)
   Genes: mey:TM49_12175 or bct:GEM_4897

7. 4-Hydroxy-4-Methyl-2-Oxoglutarate Pyruvate-Lyase (Pyruvate-Forming), EC 4.1.3.17
   Parapyruvate ⇌ 2 Pyruvate  (cytosol)
   Genes: spe:Spro_2091 or arq:BWQ92_05380 or reu:Reut_B4616 or mll:B1R94_23490

8. 4-Carboxy-4-Hydroxy-2-Oxoadipate Oxaloacetate-Lyase (Pyruvate-Forming), EC 4.1.3.17
   4-Carboxy-4-hydroxy-2-oxoadipate ⇌ Pyruvate + Oxaloacetate  (cytosol)
   Genes: spe:Spro_2091 or arq:BWQ92_05380 or reu:Reut_B4616 or mll:B1R94_23490

9. 3-hydroxypimeloyl-CoA:NAD+ oxidoreductase, EC 1.1.1.259
   3-Hydroxypimelyl-CoA + NAD ⇌ 3-Ketopimelyl-CoA + NADH + H+  (cytosol)
   Genes: smar:SM39_4246 or srz:AXX16_1906

10. dicarboxylate 3oxoacyl-coa thiolase (c7:0), EC 2.3.1.-
   CoA + 3-Ketopimelyl-CoA ⇌ Acetyl-CoA + Glutaryl-CoA  (cytosol)
   Genes: serm:CLM71_14555 or eame:GXP68_06420 or sfw:WN53_09775

11. benzoate 1,2-dioxygenase, EC 1.14.12.10
   NADH + O2 + H+ + Benzoate → cis-1,2-dihydroxybenzoate + NAD  (cytosol)
   Genes: rpi:Rpic_1366

12. rxn03898, EC 1.14.12.10
   NADPH + O2 + H+ + Benzoate → NADP + cis-1,2-dihydroxybenzoate  (cytosol)
   Genes: rpi:Rpic_1366

13. 2-Hydroxy-4-oxobutane-1,2,4-tricarboxylate 2,3-hydro-lyase, EC 4.2.1.83
   4-Carboxy-4-hydroxy-2-oxoadipate ⇌ 4-Oxalomesaconate + H2O  (cytosol)
   Genes: pans:FCN45_11140

14. rxn07630, EC 5.3.3.10
   4-Oxalomesaconate ⇌ 4-Carboxy-2-hydroxyhexa-2,4-dienedioate  (cytosol)
   Genes: ebi:EbC_05340

15. rxn03864, EC 1.1.1.-
   2-Hydroxycyclohexane-1-carboxyl-CoA + NAD → 2-Oxocyclohexane-1-carbonyl-CoA + NADH + H+  (cytosol)
   Genes: mcb:Mycch_3589 or gob:Gobs_1718 or amd:AMED_3861

16. Catechol:oxygen 1,2-oxidoreductase(decyclizing), EC 1.13.11.1
   O2 + Catechol → cis,cis-Muconate + 2 H+  (cytosol)
   Genes: srz:AXX16_2223

17. 2,5-Dihydro-5-oxofuran-2-acetate lyase (decyclizing), EC 5.5.1.1
   cis,cis-Muconate + H+ ⇌ (+)-Muconolactone  (cytosol)
   Genes: sfj:SAMEA4384070_3084

18. (S)-5-oxo-2,5-dihydrofuran-2-acetate delta3-delat2-isomerase, EC 5.3.3.4
   (+)-Muconolactone → 3-oxoadipate-enol-lactone  (cytosol)
   Genes: ebt:EBL_c18110